Organism: Nocardia arthritidis. Proteins placed by automatic annotation (unreviewed entries).

Sub-pathway: IMP from hypoxanthine
Step 1 of 1: hypoxanthine phosphoribosyltransferase (EC 2.4.2.8). Genes: hpt (F5544_02180, A0A6G9Y5L3)
  IMP + diphosphate = hypoxanthine + 5-phospho-alpha-D-ribose 1-diphosphate [RHEA:17973]
  GMP + diphosphate = guanine + 5-phospho-alpha-D-ribose 1-diphosphate [RHEA:25424]
Step 1 of 1: hypoxanthine phosphoribosyltransferase (EC 2.4.2.8). Genes: hpt (F5544_04055, A0A6G9Y654)
  GMP + diphosphate = guanine + 5-phospho-alpha-D-ribose 1-diphosphate [RHEA:25424]
  IMP + diphosphate = hypoxanthine + 5-phospho-alpha-D-ribose 1-diphosphate [RHEA:17973]

Pathway: IMP biosynthesis via salvage pathway (purine metabolism) in Nocardia arthritidis.
